Organism: Aquamicrobium lusatiense. Proteins placed by automatic annotation (unreviewed entries).

Sub-pathway: L-histidine from 5-phospho-alpha-D-ribose 1-diphosphate
Step 1 of 9: ATP phosphoribosyltransferase (EC 2.4.2.17). Genes: HNR59_000897 (A0A7W9VV02)
  1-(5-phospho-beta-D-ribosyl)-ATP + diphosphate = 5-phospho-alpha-D-ribose 1-diphosphate + ATP [RHEA:18473]
Step 2 of 9: phosphoribosyl-ATP diphosphatase (EC 3.6.1.31). Genes: hisE (HNR59_000021, A0A7W9RY72)
  1-(5-phospho-beta-D-ribosyl)-ATP + H2O = 1-(5-phospho-beta-D-ribosyl)-5'-AMP + diphosphate + H(+) [RHEA:22828]
Step 3 of 9: phosphoribosyl-AMP cyclohydrolase (EC 3.5.4.19); phosphoribosyl-ATP diphosphatase (EC 3.6.1.31). Genes: hisI (HNR59_001968, A0A7W9S403)
  1-(5-phospho-beta-D-ribosyl)-5'-AMP + H2O = 1-(5-phospho-beta-D-ribosyl)-5-[(5-phospho-beta-D-ribosylamino)methylideneamino]imidazole-4-carboxamide [RHEA:20049]
  1-(5-phospho-beta-D-ribosyl)-ATP + H2O = 1-(5-phospho-beta-D-ribosyl)-5'-AMP + diphosphate + H(+) [RHEA:22828]
Step 4 of 9: 1-(5-phosphoribosyl)-5-[(5-phosphoribosylamino)methylideneamino]imidazole-4-carboxamide isomerase (EC 5.3.1.16). Genes: hisA (HNR59_000023, A0A7W9S0I5)
  1-(5-phospho-beta-D-ribosyl)-5-[(5-phospho-beta-D-ribosylamino)methylideneamino]imidazole-4-carboxamide = 5-[(5-phospho-1-deoxy-D-ribulos-1-ylimino)methylamino]-1-(5-phospho-beta-D-ribosyl)imidazole-4-carboxamide [RHEA:15469]
Step 5 of 9: imidazole glycerol-phosphate synthase (EC 4.3.2.10). Genes: hisF (HNR59_000022, A0A7W9RY78)
  5-[(5-phospho-1-deoxy-D-ribulos-1-ylimino)methylamino]-1-(5-phospho-beta-D-ribosyl)imidazole-4-carboxamide + L-glutamine = D-erythro-1-(imidazol-4-yl)glycerol 3-phosphate + 5-amino-1-(5-phospho-beta-D-ribosyl)imidazole-4-carboxamide + L-glutamate + H(+) [RHEA:24793]
Step 5 of 9: imidazole glycerol-phosphate synthase (EC 4.3.2.10); glutaminase (EC 3.5.1.2). Genes: hisH (HNR59_000024, A0A7W9RZR4)
  5-[(5-phospho-1-deoxy-D-ribulos-1-ylimino)methylamino]-1-(5-phospho-beta-D-ribosyl)imidazole-4-carboxamide + L-glutamine = D-erythro-1-(imidazol-4-yl)glycerol 3-phosphate + 5-amino-1-(5-phospho-beta-D-ribosyl)imidazole-4-carboxamide + L-glutamate + H(+) [RHEA:24793]
  L-glutamine + H2O = L-glutamate + NH4(+) [RHEA:15889]
Step 6 of 9: imidazoleglycerol-phosphate dehydratase (EC 4.2.1.19). Genes: hisB (HNR59_000026, A0A7W9VTI8)
  D-erythro-1-(imidazol-4-yl)glycerol 3-phosphate = 3-(imidazol-4-yl)-2-oxopropyl phosphate + H2O [RHEA:11040]
Step 7 of 9: histidinol-phosphate transaminase (EC 2.6.1.9). Genes: hisC (HNR59_000453, A0A7W9S189)
  L-histidinol phosphate + 2-oxoglutarate = 3-(imidazol-4-yl)-2-oxopropyl phosphate + L-glutamate [RHEA:23744]
Step 8 of 9: histidinol-phosphatase (EC 3.1.3.15). Genes: HNR59_003045 (A0A7W9S3Y5)
  L-histidinol phosphate + H2O = L-histidinol + phosphate [RHEA:14465]
Step 9 of 9: histidinol dehydrogenase (EC 1.1.1.23). Genes: hisD (HNR59_000177, A0A7W9VUB8)
  L-histidinol + 2 NAD(+) + H2O = L-histidine + 2 NADH + 3 H(+) [RHEA:20641]

Not placed at a step:
Other members. Genes: hisZ (HNR59_000896, A0A7W9VUC9)

Pathway: L-histidine biosynthesis (amino-acid biosynthesis) in Aquamicrobium lusatiense.
